Pathway: Xylene degradation - Mycobacterium stomatepiae
KEGG pathway msto00622
Organism: Mycobacterium stomatepiae (Prokaryotes > Bacteria > Actinomycetota > Mycobacterium)
Genes are placed on KEGG's reference pathway by orthology. The organism may not use every step.
Class: Metabolism > Xenobiotics biodegradation and metabolism

Reactions
* 4-Methylbenzyl alcohol => p-Tolualdehyde. 4-Methylbenzyl alcohol + NAD+ <=> p-Tolualdehyde + NADH + H+ (R05282, EC 1.1.1.90). Catalysed by aryl-alcohol dehydrogenase: MSTO_53170.
* 2-Methylbenzyl alcohol => 2-Methylbenzaldehyde. 2-Methylbenzyl alcohol + NAD+ <=> 2-Methylbenzaldehyde + NADH + H+ (R05348, EC 1.1.1.90). Catalysed by aryl-alcohol dehydrogenase: MSTO_53170.
* 3-Methylbenzyl alcohol => 3-Methylbenzaldehyde. 3-Methylbenzyl alcohol + NAD+ <=> 3-Methylbenzaldehyde + NADH + H+ (R05347, EC 1.1.1.90). Catalysed by aryl-alcohol dehydrogenase: MSTO_53170.
* 4-Hydroxy-2-oxopentanoate => Pyruvate + Acetaldehyde. Acetaldehyde + Pyruvate <=> 4-Hydroxy-2-oxopentanoate (R00750, EC 4.1.3.39). Catalysed by 4-hydroxy 2-oxovalerate aldolase: MSTO_55740, MSTO_55750.
* Acetaldehyde <=> Acetyl-CoA. Acetaldehyde + CoA + NAD+ <=> Acetyl-CoA + NADH + H+ (R00228, EC 1.2.1.10). Catalysed by acetaldehyde dehydrogenase: mhpF_1 (MSTO_44990), mhpF_2 (MSTO_55730).
